Organism: Aeromicrobium camelliae. Proteins placed by automatic annotation (unreviewed entries).

Sub-pathway: 2-hydroxy-3-oxobutyl phosphate from D-ribulose 5-phosphate
Step 1 of 1: 3,4-dihydroxy-2-butanone-4-phosphate synthase (EC 4.1.99.12); GTP cyclohydrolase II (EC 3.5.4.25). Genes: ribBA (EHW97_10005, A0A3N6WRE0)
  D-ribulose 5-phosphate = (2S)-2-hydroxy-3-oxobutyl phosphate + formate + H(+) [RHEA:18457]
  GTP + 4 H2O = 2,5-diamino-6-hydroxy-4-(5-phosphoribosylamino)-pyrimidine + formate + 2 phosphate + 3 H(+) [RHEA:23704]

Sub-pathway: 5-amino-6-(D-ribitylamino)uracil from GTP
Step 2 of 4: diaminohydroxyphosphoribosylaminopyrimidine deaminase (EC 3.5.4.26); 5-amino-6-(5-phosphoribosylamino)uracil reductase (EC 1.1.1.193). Genes: ribD (EHW97_09995, A0A3N6ZKN5)
  2,5-diamino-6-hydroxy-4-(5-phosphoribosylamino)-pyrimidine + H2O + H(+) = 5-amino-6-(5-phospho-D-ribosylamino)uracil + NH4(+) [RHEA:21868]
  5-amino-6-(5-phospho-D-ribitylamino)uracil + NADP(+) = 5-amino-6-(5-phospho-D-ribosylamino)uracil + NADPH + H(+) [RHEA:17845]

Sub-pathway: riboflavin from 2-hydroxy-3-oxobutyl phosphate and 5-amino-6-(D-ribitylamino)uracil
Step 1 of 2: 6,7-dimethyl-8-ribityllumazine synthase (EC 2.5.1.78). Genes: ribH (EHW97_10010, A0A3N6X1M4)
  (2S)-2-hydroxy-3-oxobutyl phosphate + 5-amino-6-(D-ribitylamino)uracil = 6,7-dimethyl-8-(1-D-ribityl)lumazine + phosphate + 2 H2O + H(+) [RHEA:26152]

Pathway: riboflavin biosynthesis (cofactor biosynthesis) in Aeromicrobium camelliae.
